Organism: Vibrio rumoiensis 1S-45. Proteins placed by automatic annotation (unreviewed entries).

Sub-pathway: lipid IV(A) from (3R)-3-hydroxytetradecanoyl-[acyl-carrier-protein] and UDP-N-acetyl-alpha-D-glucosamine
Step 1 of 6: acyl-[acyl-carrier-protein]--UDP-N-acetylglucosamine O-acyltransferase (EC 2.3.1.129). Genes: lpxA (A1QC_02035, A0A1E5E0X3)
  a (3R)-hydroxyacyl-[ACP] + UDP-N-acetyl-alpha-D-glucosamine = a UDP-3-O-[(3R)-3-hydroxyacyl]-N-acetyl-alpha-D-glucosamine + holo-[ACP] [RHEA:67812]
Step 2 of 6: UDP-3-O-acyl-N-acetylglucosamine deacetylase (EC 3.5.1.108). Genes: lpxC (A1QC_01590, A0A1E5E1F1)
  a UDP-3-O-[(3R)-3-hydroxyacyl]-N-acetyl-alpha-D-glucosamine + H2O = a UDP-3-O-[(3R)-3-hydroxyacyl]-alpha-D-glucosamine + acetate [RHEA:67816]
Step 4 of 6: UDP-2,3-diacylglucosamine diphosphatase (EC 3.6.1.54). Genes: lpxH (A1QC_09960, A0A1E5E1E0)
  UDP-2-N,3-O-bis[(3R)-3-hydroxytetradecanoyl]-alpha-D-glucosamine + H2O = 2-N,3-O-bis[(3R)-3-hydroxytetradecanoyl]-alpha-D-glucosaminyl 1-phosphate + UMP + 2 H(+) [RHEA:25213]
Step 6 of 6: tetraacyldisaccharide 4'-kinase (EC 2.7.1.130). Genes: lpxK (A1QC_11760, A0A1E5DZX5)
  a lipid A disaccharide + ATP = a lipid IVA + ADP + H(+) [RHEA:67840]

Pathway: lipid IV(A) biosynthesis (glycolipid biosynthesis) in Vibrio rumoiensis 1S-45.
